Regulon: MDP0000460139 targets
Species: Malus domestica
Database: PlantRegMap
Method: promoter scan with the factor's binding motif, no further support

Genes with the motif in their promoter (530):
MDP0000220797, MDP0000451863, MDP0000862305, MDP0000139586, MDP0000206298, MDP0000265006, MDP0000290212, MDP0000288506, MDP0000140578, MDP0000242123, MDP0000616163, MDP0000873177, MDP0000552335, MDP0000284919, MDP0000252913, MDP0000232929, MDP0000864345, MDP0000238968, MDP0000152900, MDP0000169234, MDP0000240142, MDP0000128674, MDP0000124051, MDP0000158939, MDP0000186019,
MDP0000182487, MDP0000798978, MDP0000258057, MDP0000600787, MDP0000318031, MDP0000298354, MDP0000221531, MDP0000706467, MDP0000930168, MDP0000420812, MDP0000169888, MDP0000293915, MDP0000707314, MDP0000657667, MDP0000145953, MDP0000145009, MDP0000191921, MDP0000247921, MDP0000358565, MDP0000315466, MDP0000899738, MDP0000218391, MDP0000278041, MDP0000279093, MDP0000147294,
MDP0000246831, MDP0000248766, MDP0000138244, MDP0000665386, MDP0000265424, MDP0000218282, MDP0000223546, MDP0000129025, MDP0000436338, MDP0000784608, MDP0000315759, MDP0000920153, MDP0000276383, MDP0000217223, MDP0000534892, MDP0000729863, MDP0000824044, MDP0000267024, MDP0000922842, MDP0000309776, MDP0000095488, MDP0000480994, MDP0000706794, MDP0000771574, MDP0000773592,
MDP0000280944, MDP0000834303, MDP0000653824, MDP0000340391, MDP0000286068, MDP0000207725, MDP0000477540, MDP0000144235, MDP0000200733, MDP0000451107, MDP0000219168, MDP0000311558, MDP0000246155, MDP0000916880, MDP0000258181, MDP0000309097, MDP0000247594, MDP0000233922, MDP0000198243, MDP0000178643, MDP0000153395, MDP0000410037, MDP0000168430, MDP0000318269, MDP0000124510,
MDP0000210518, MDP0000230656, MDP0000257330, MDP0000271770, MDP0000150088, MDP0000296364, MDP0000126472, MDP0000405668, MDP0000820365, MDP0000230260, MDP0000319522, MDP0000168367, MDP0000597607, MDP0000203115, MDP0000124187, MDP0000214396, MDP0000866008, MDP0000279896, MDP0000849116, MDP0000194565, MDP0000258359, MDP0000872940, MDP0000187220, MDP0000214235, MDP0000174801,
MDP0000185846, MDP0000285347, MDP0000376827, MDP0000240298, MDP0000206914, MDP0000680893, MDP0000163448, MDP0000504125, MDP0000204084, MDP0000139363, MDP0000443072, MDP0000187455, MDP0000848627, MDP0000400398, MDP0000375032, MDP0000264736, MDP0000225027, MDP0000207062, MDP0000563788, MDP0000154263, MDP0000198094, MDP0000121023, MDP0000360808, MDP0000596128, MDP0000194849,
MDP0000610013, MDP0000177444, MDP0000178586, MDP0000260604, MDP0000870035, MDP0000176312, MDP0000896981, MDP0000156706, MDP0000487357, MDP0000313569, MDP0000603020, MDP0000273135, MDP0000627319, MDP0000176219, MDP0000693156, MDP0000821609, MDP0000877516, MDP0000150985, MDP0000359014, MDP0000668966, MDP0000281117, MDP0000319153, MDP0000264827, MDP0000125601, MDP0000170519,
MDP0000747394, MDP0000245067, MDP0000359781, MDP0000122199, MDP0000241792, MDP0000301358, MDP0000379515, MDP0000248118, MDP0000360720, MDP0000233529, MDP0000395902, MDP0000913661, MDP0000447975, MDP0000174621, MDP0000287628, MDP0000654933, MDP0000135367, MDP0000920434, MDP0000303914, MDP0000232677, MDP0000358078, MDP0000204433, MDP0000181072, MDP0000318872, MDP0000552995,
MDP0000195894, MDP0000204529, MDP0000289039, MDP0000284942, MDP0000312070, MDP0000902975, MDP0000286727, MDP0000186794, MDP0000289761, MDP0000303161, MDP0000152996, MDP0000290934, MDP0000311152, MDP0000151239, MDP0000158812, MDP0000139262, MDP0000497083, MDP0000478049, MDP0000314075, MDP0000187794, MDP0000168964, MDP0000616949, MDP0000686217, MDP0000439897, MDP0000258205,
MDP0000168342, MDP0000706043, MDP0000169520, MDP0000229939, MDP0000313200, MDP0000257820, MDP0000420578, MDP0000376721, MDP0000688902, MDP0000504079, MDP0000136032, MDP0000249133, MDP0000158933, MDP0000827400, MDP0000306441, MDP0000296545, MDP0000251581, MDP0000264062, MDP0000206726, MDP0000521814, MDP0000839170, MDP0000392495, MDP0000355308, MDP0000130871, MDP0000300400,
MDP0000310088, MDP0000531811, MDP0000821892, MDP0000427071, MDP0000145144, MDP0000266476, MDP0000171247, MDP0000183927, MDP0000270046, MDP0000746106, MDP0000164159, MDP0000260402, MDP0000339766, MDP0000175334, MDP0000273328, MDP0000132805, MDP0000212992, MDP0000309417, MDP0000275123, MDP0000587002, MDP0000162573, MDP0000506162, MDP0000155284, MDP0000354104, MDP0000794979,
MDP0000370315, MDP0000301602, MDP0000837375, MDP0000481803, MDP0000685724, MDP0000153077, MDP0000181457, MDP0000209028, MDP0000311929, MDP0000144933, MDP0000316314, MDP0000747568, MDP0000269061, MDP0000781712, MDP0000882091, MDP0000299118, MDP0000728395, MDP0000154692, MDP0000625772, MDP0000301533, MDP0000630979, MDP0000146215, MDP0000593249, MDP0000253070, MDP0000225069,
MDP0000238524, MDP0000336268, MDP0000278944, MDP0000691266, MDP0000945712, MDP0000275412, MDP0000323106, MDP0000188685, MDP0000224062, MDP0000186821, MDP0000207633, MDP0000196513, MDP0000247918, MDP0000284713, MDP0000220003, MDP0000187013, MDP0000310242, MDP0000276006, MDP0000244040, MDP0000639178, MDP0000142827, MDP0000300997, MDP0000753149, MDP0000391509, MDP0000786306,
MDP0000245780, MDP0000884470, MDP0000768683, MDP0000717880, MDP0000060934, MDP0000173856, MDP0000732220, MDP0000250876, MDP0000459804, MDP0000428199, MDP0000173406, MDP0000509120, MDP0000147986, MDP0000375492, MDP0000243934, MDP0000202881, MDP0000222391, MDP0000613324, MDP0000338608, MDP0000210612, MDP0000203518, MDP0000240661, MDP0000261286, MDP0000202290, MDP0000133203,
MDP0000332237, MDP0000607705, MDP0000287649, MDP0000123499, MDP0000223233, MDP0000617609, MDP0000321430, MDP0000264247, MDP0000531360, MDP0000374183, MDP0000232105, MDP0000258605, MDP0000229658, MDP0000921828, MDP0000241187, MDP0000329966, MDP0000309172, MDP0000549162, MDP0000647568, MDP0000298240, MDP0000268817, MDP0000131302, MDP0000314952, MDP0000251406, MDP0000122007,
MDP0000172186, MDP0000091523, MDP0000628428, MDP0000167770, MDP0000128950, MDP0000922388, MDP0000239559, MDP0000251434, MDP0000407572, MDP0000157654, MDP0000249644, MDP0000547462, MDP0000419496, MDP0000372482, MDP0000194901, MDP0000214930, MDP0000321850, MDP0000247896, MDP0000286960, MDP0000137127, MDP0000151935, MDP0000293827, MDP0000847311, MDP0000359709, MDP0000154206,
MDP0000138538, MDP0000679625, MDP0000142098, MDP0000287644, MDP0000682739, MDP0000215147, MDP0000244824, MDP0000010619, MDP0000321056, MDP0000146135, MDP0000317901, MDP0000274811, MDP0000607920, MDP0000349606, MDP0000172953, MDP0000261067, MDP0000238702, MDP0000307013, MDP0000165542, MDP0000420675, MDP0000233477, MDP0000192162, MDP0000402429, MDP0000267462, MDP0000292565,
MDP0000478719, MDP0000209148, MDP0000603021, MDP0000291732, MDP0000293098, MDP0000167228, MDP0000397190, MDP0000123418, MDP0000262060, MDP0000349609, MDP0000137102, MDP0000204546, MDP0000188877, MDP0000199036, MDP0000625880, MDP0000316179, MDP0000243861, MDP0000159797, MDP0000257867, MDP0000191404, MDP0000193798, MDP0000319301, MDP0000479966, MDP0000180389, MDP0000274042,
MDP0000347603, MDP0000292896, MDP0000203783, MDP0000856686, MDP0000149697, MDP0000737010, MDP0000528243, MDP0000311735, MDP0000883227, MDP0000180317, MDP0000532920, MDP0000200276, MDP0000847249, MDP0000239235, MDP0000286956, MDP0000221142, MDP0000516358, MDP0000170238, MDP0000762575, MDP0000692824, MDP0000312394, MDP0000252042, MDP0000152370, MDP0000810605, MDP0000283821,
MDP0000459824, MDP0000157183, MDP0000232235, MDP0000253620, MDP0000713635, MDP0000451096, MDP0000205035, MDP0000798095, MDP0000299819, MDP0000262998, MDP0000197035, MDP0000126575, MDP0000026514, MDP0000855950, MDP0000313668, MDP0000849143, MDP0000141593, MDP0000710169, MDP0000276441, MDP0000252626, MDP0000146573, MDP0000171644, MDP0000177248, MDP0000139808, MDP0000177592,
MDP0000259328, MDP0000193347, MDP0000445067, MDP0000319170, MDP0000271226, MDP0000931873, MDP0000756353, MDP0000353462, MDP0000502952, MDP0000667525, MDP0000217639, MDP0000290510, MDP0000598572, MDP0000241011, MDP0000824501, MDP0000315973, MDP0000288948, MDP0000210167, MDP0000219992, MDP0000146214, MDP0000285682, MDP0000259511, MDP0000651853, MDP0000262224, MDP0000519814,
MDP0000120513, MDP0000127702, MDP0000196361, MDP0000738781, MDP0000406733
